Cell cycle organisation > cytokinesis > endoplasmic reticulum (ER) reorganisation > regulatory E3 ubiquitin protein ligase (LUNAPARK)
Musa acuminata, MapMan bin assignment (PLAZA 5.0)

Identifier: 13.4.5.3
Parent bin: Cell cycle organisation > cytokinesis > endoplasmic reticulum (ER) reorganisation

Genes assigned to this bin (4):
Ma01_g11100, Ma02_g01390, Ma03_g15010, Ma11_g01600
